Glutathione metabolism in Chimaeribacter arupi

Class: Sulfur metabolism. Proteins placed by automatic annotation (unreviewed entries).

Member: gamma-glutamyltransferase (EC 2.3.2.2); glutathione gamma-glutamate hydrolase (EC 3.4.19.13). Genes: ggt (CYR34_06715, A0A2N5EQR2)
  an N-terminal (5-L-glutamyl)-[peptide] + an alpha-amino acid = 5-L-glutamyl amino acid + an N-terminal L-alpha-aminoacyl-[peptide] [RHEA:23904]
  an S-substituted glutathione + H2O = an S-substituted L-cysteinylglycine + L-glutamate [RHEA:59468]
  glutathione + H2O = L-cysteinylglycine + L-glutamate [RHEA:28807]
